Protein homeostasis > ubiquitin-proteasome system > ubiquitin-fold protein deconjugation > RUB deconjugation > COP9 signalosome complex > component CSN7
Avicennia marina, MapMan bin assignment (PLAZA 5.0)

Identifier: 19.2.3.3.1.7
Parent bin: Protein homeostasis > ubiquitin-proteasome system > ubiquitin-fold protein deconjugation > RUB deconjugation > COP9 signalosome complex

Genes assigned to this bin (2):
- MSTRG.17130
- MSTRG.20693
